# Glycosphingolipid biosynthesis - lacto and neolacto series - Cyphomyrmex costatus
KEGG pathway ccoa00601
Organism: Cyphomyrmex costatus (Eukaryotes > Animals > Insects > Hymenoptera)
Projected from a reference pathway through KEGG orthologs, so not all of it need apply to this organism.
Only part of this genome's gene assignments is listed here.
Class: Metabolism > Glycan biosynthesis and metabolism

Reactions
Lc3Cer => Lc4Cer. UDP-D-galactose + Lc3Cer <=> UDP + Lc4Cer (R06006, EC 2.4.1.86). Catalysed by beta-1,3-galactosyltransferase 1: 108771670.
Lc4Cer => IV2Fuc-Lc4Cer. GDP-L-fucose + Lc4Cer <=> GDP + IV2Fuc-Lc4Cer (R06156, EC 2.4.1.69). Catalysed by galactoside 2-L-fucosyltransferase 1/2: 108783624.
(Gal)3 (Glc)1 (GlcNAc)1 (Cer)1 => Type IB glycolipid. GDP-L-fucose + G00038 <=> GDP + Type IB glycolipid (R06170, EC 2.4.1.69). Catalysed by galactoside 2-L-fucosyltransferase 1/2: 108783624.
nLc6Cer => VI2Fuc-nLc6. GDP-L-fucose + nLc6Cer <=> GDP + VI2Fuc-nLc6 (R06035, EC 2.4.1.69). Catalysed by galactoside 2-L-fucosyltransferase 1/2: 108783624.
IV3Gala-nLc4-Cer => Type II B antigen. GDP-L-fucose + IV3Gala-nLc4-Cer <=> GDP + Type II B antigen (R06027, EC 2.4.1.-). Catalysed by galactoside 2-L-fucosyltransferase 1/2: 108783624.
Paragloboside => IV2Fuc-nLc4Cer. GDP-L-fucose + Paragloboside <=> GDP + IV2Fuc-nLc4Cer (R06024, EC 2.4.1.69). Catalysed by galactoside 2-L-fucosyltransferase 1/2: 108783624.
Gal-TypeIIA glycolipid => Type IIIH glycolipid. GDP-L-fucose + Gal-TypeIIA glycolipid <=> GDP + Type IIIH glycolipid (R06031, EC 2.4.1.69). Catalysed by galactoside 2-L-fucosyltransferase 1/2: 108783624.
(Gal)4 (GalNAc)1 (Glc)1 (GlcNAc)2 (LFuc)1 (Cer)1 => (Gal)4 (GalNAc)1 (Glc)1 (GlcNAc)2 (LFuc)2 (Cer)1. GDP-L-fucose + G00073 <=> GDP + G00074 (R06041, EC 2.4.1.69). Catalysed by galactoside 2-L-fucosyltransferase 1/2: 108783624.
GDP-L-fucose + iso-nLc8Cer <=> GDP + Monofucosyllactoisooctaosylceramide (R06085, EC 2.4.1.69). Catalysed by galactoside 2-L-fucosyltransferase 1/2: 108783624.
GDP-L-fucose + Monofucosyllactoisooctaosylceramide <=> GDP + G00079 (R06086, EC 2.4.1.69). Catalysed by galactoside 2-L-fucosyltransferase 1/2: 108783624.
GDP-L-fucose + iso-nLc8Cer <=> GDP + Monofucosyllactoisooctaosylceramide (R06089, EC 2.4.1.69). Catalysed by galactoside 2-L-fucosyltransferase 1/2: 108783624.
GDP-L-fucose + Monofucosyllactoisooctaosylceramide <=> GDP + G00079 (R06090, EC 2.4.1.69). Catalysed by galactoside 2-L-fucosyltransferase 1/2: 108783624.
